Organism: Rattus norvegicus (translated from human by orthology)
Evidence: text mining, prediction, high-throughput screens or automatic expansion of pathway diagrams; not curated as such by hand

Text-mined or predicted regulation:
- Gli2 represses transcription of [this gene product] [TFactS, DoRothEA confidence D; PMID 14691458]
- Transcription factors without a cited paper, each regulates transcription of [this gene product]: A0A8I5ZMQ8, Egr1, Gata2, Gata3, Mitf, Tfap2c [PAZAR, DoRothEA confidence D]

Target: A6HR66
Identifier: A6HR66